Fatty Acid Degradation in Thioclava atlantica 13D2W 2
Subsystem of EMBL GEMs Thioclava atlantica 13D2W 2, a genome-scale metabolic model of Thioclava atlantica 13D2W 2. It holds 3 reactions and 4 genes.
The model file names no subsystems; reactions are grouped by the subsystem or pathway that their identifiers have in BiGG, VMH, KEGG or MetaCyc, so a group may be only a fragment of its pathway.

1. Acyl-CoA dehydrogenase (butanoyl-CoA), EC 1.3.99.2
   Crotonoyl-CoA + H+ + NADH → Butanoyl-CoA + NAD+  (cytosol)
   Genes: WP_038146110.1

2. Acyl-CoA dehydrogenase (hexanoyl-CoA), EC 1.3.1.44
   H+ + Trans-Hex-2-enoyl-CoA + NADH → Hexanoyl-CoA (n-C6:0CoA) + NAD+  (cytosol)
   Genes: WP_038146110.1

3. Fatty acid  CoA ligase  tetradecanoate
   ATP + CoA + Tetradecanoate (n-C14:0) → AMP + Diphosphate + Tetradecanoyl-CoA (n-C14:0CoA)  (cytosol)
   Genes: WP_038143683.1 or WP_038143777.1 or WP_038144217.1

Genes: WP_038146110.1, WP_038143683.1, WP_038143777.1, WP_038144217.1